Organism: Beta vulgaris subsp. vulgaris
Source: MapMan bin assignment (MapMan store resource 534)

Metallothionein (4):
bv5_110260_fctf, bv1_000270_qwdp, bv4_096800_uhom, bv9_215580_aasm

MapMan bin: External stimuli response > toxic compounds > heavy metal
Identifier: 26.7.1
Parent bin: External stimuli response > toxic compounds
Child terms with annotated genes: External stimuli response > toxic compounds > heavy metal > metallothionein (4)
